A KEGG organism pathway
Organism: Sphingobium wenxiniae (Prokaryotes > Bacteria > Alphaproteobacteria > Sphingobium)
Genes are placed on KEGG's reference pathway by orthology. The organism may not use every step.

Reaction sequence 1
Step 1: L-Glutamate => N-Acetyl-L-glutamate. Acetyl-CoA + L-Glutamate <=> CoA + N-Acetyl-L-glutamate (R00259, EC 2.3.1.1). Catalysed by glutamate N-acetyltransferase / amino-acid N-acetyltransferase: ATN00_13855.
Step 2: N-Acetyl-L-glutamate => N-Acetyl-L-glutamate 5-phosphate. ATP + N-Acetyl-L-glutamate <=> ADP + N-Acetyl-L-glutamate 5-phosphate (R02649, EC 2.7.2.8). Catalysed by acetylglutamate kinase: ATN00_07960.
Step 3: N-Acetyl-L-glutamate 5-phosphate => N-Acetyl-L-glutamate 5-semialdehyde. N-Acetyl-L-glutamate 5-semialdehyde + Orthophosphate + NADP+ <=> N-Acetyl-L-glutamate 5-phosphate + NADPH + H+ (R03443, EC 1.2.1.38). Catalysed by N-acetyl-gamma-glutamyl-phosphate reductase: ATN00_17070.
Step 4: N-Acetyl-L-glutamate 5-semialdehyde => N-Acetylornithine. N-Acetylornithine + 2-Oxoglutarate <=> N-Acetyl-L-glutamate 5-semialdehyde + L-Glutamate (R02283, EC 2.6.1.11). Catalysed by acetylornithine/N-succinyldiaminopimelate aminotransferase: ATN00_06750.
Step 5: N-Acetylornithine <=> L-Ornithine. N-Acetylornithine + L-Glutamate <=> L-Ornithine + N-Acetyl-L-glutamate (R02282, EC 2.3.1.35). Catalysed by glutamate N-acetyltransferase / amino-acid N-acetyltransferase: ATN00_13855.

Reaction sequence 2
Step 1: Carbamoyl phosphate + L-Ornithine => L-Citrulline. Carbamoyl phosphate + L-Ornithine <=> Orthophosphate + L-Citrulline (R01398, EC 2.1.3.3). Catalysed by ornithine carbamoyltransferase: ATN00_06755.
Step 2: L-Citrulline + L-Aspartate => N-(L-Arginino)succinate. ATP + L-Citrulline + L-Aspartate <=> AMP + Diphosphate + N-(L-Arginino)succinate (R01954, EC 6.3.4.5). Catalysed by argininosuccinate synthase: ATN00_06515.
Step 3: N-(L-Arginino)succinate => L-Arginine + Fumarate. N-(L-Arginino)succinate <=> Fumarate + L-Arginine (R01086, EC 4.3.2.1). Catalysed by argininosuccinate lyase: ATN00_08015.

Reaction sequence 3 (genes listed for only part of it)
Step 1: Ammonia => L-Glutamine. ATP + L-Glutamate + Ammonia <=> ADP + Orthophosphate + L-Glutamine (R00253, EC 6.3.1.2). Catalysed by glutamine synthetase: glnA (ATN00_15785).
Step 2: L-Glutamine => Carbamoyl phosphate. 2 ATP + L-Glutamine + HCO3- + H2O <=> 2 ADP + Orthophosphate + L-Glutamate + Carbamoyl phosphate (R00575, EC 6.3.5.5). Catalysed by carbamoyl-phosphate synthase large subunit: ATN00_16220; carbamoyl-phosphate synthase small subunit: ATN00_16230.
Step 3: Carbamoyl phosphate => L-Citrulline. Reaction R01398 (ATN00_06755), as in step 1 of reaction sequence 2.
Step 4: L-Citrulline => N-(L-Arginino)succinate. Reaction R01954 (ATN00_06515), as in step 2 of reaction sequence 2.
Step 5: N-(L-Arginino)succinate => L-Arginine. Reaction R01086 (ATN00_08015), as in step 3 of reaction sequence 2.
Step 6: L-Arginine => CO2 + Ammonia. Reaction R13308. No gene is listed for this step.

Further reactions
  L-Glutamate <=> Ammonia. L-Glutamate + NAD+ + H2O <=> 2-Oxoglutarate + Ammonia + NADH + H+ (R00243, EC 1.4.1.2). Catalysed by glutamate dehydrogenase: ATN00_10200.
  L-Glutamate <=> Ammonia. L-Glutamate + NADP+ + H2O <=> 2-Oxoglutarate + Ammonia + NADPH + H+ (R00248, EC 1.4.1.4). Catalysed by glutamate dehydrogenase (NADP+): ATN00_11875.
  L-Glutamine => Ammonia. L-Glutamine + H2O <=> L-Glutamate + Ammonia (R00256, EC 3.5.1.2, 6.3.5.5). Catalysed by carbamoyl-phosphate synthase large subunit: ATN00_16220; carbamoyl-phosphate synthase small subunit: ATN00_16230; phosphoribosylformylglycinamidine synthase subunit PurQ / glutaminase: ATN00_14420.
  Urea <=> Urea-1-carboxylate. ATP + Urea + HCO3- <=> ADP + Orthophosphate + Urea-1-carboxylate (R00774, EC 6.3.4.6). Catalysed by urea/guanidine carboxylase: ATN00_02315.
  Urea-1-carboxylate => CO2. Urea-1-carboxylate + H2O <=> 2 CO2 + 2 Ammonia (R00005, EC 3.5.1.54). Catalysed by allophanate hydrolase: ATN00_02310.
  2-Oxoglutarate => L-Glutamate. L-Aspartate + 2-Oxoglutarate <=> Oxaloacetate + L-Glutamate (R00355, EC 2.6.1.1). Catalysed by aspartate aminotransferase: ATN00_00075.

This pathway is Arginine biosynthesis - Sphingobium wenxiniae.
KEGG pathway sbd00220
Class: Metabolism > Amino acid metabolism

Modules complete in this genome
  Ornithine biosynthesis, glutamate => ornithine (M00028)
  Arginine biosynthesis, ornithine => arginine (M00844)
